1,4-dihydroxy-2-naphthoate biosynthesis in Reinekea marinisedimentorum

Class: Quinol/quinone metabolism. Proteins placed by automatic annotation (unreviewed entries).

Sub-pathway: 1,4-dihydroxy-2-naphthoate from chorismate
Step 2 of 7: 2-succinyl-5-enolpyruvyl-6-hydroxy-3-cyclohexene-1-carboxylic-acid synthase (EC 2.2.1.9). Genes: menD (BCF53_11210, A0A4R3I4N7)
  isochorismate + 2-oxoglutarate + H(+) = 5-enolpyruvoyl-6-hydroxy-2-succinyl-cyclohex-3-ene-1-carboxylate + CO2 [RHEA:25593]
Step 6 of 7: 1,4-dihydroxy-2-naphthoyl-CoA synthase (EC 4.1.3.36). Genes: menB (BCF53_11212, A0A4R3I1V7)
  2-succinylbenzoyl-CoA + H(+) = 1,4-dihydroxy-2-naphthoyl-CoA + H2O [RHEA:26562]
